A KEGG organism pathway
Organism: Pseudoalteromonas xiamenensis (Prokaryotes > Bacteria > other Gammaproteobacteria > Pseudoalteromonas)
Projected from a reference pathway through KEGG orthologs, so not all of it need apply to this organism.

Genes:
  htpG (J5O05_03085): molecular chaperone HtpG [K04079]
  J5O05_04265: tRNA-Met [K14230]
  J5O05_08860: tRNA-Ile [K14230]
  J5O05_10350: tRNA-Met [K14230]
  J5O05_10355: tRNA-Met [K14230]
  J5O05_14820: tRNA-Met [K14230]
  J5O05_14865: tRNA-Met [K14230]
  dnaK (J5O05_19935): molecular chaperone DnaK [K04043]
  groL (J5O05_08820): chaperonin GroEL [K04077; EC 5.6.1.7]

The pathway described above: Integrated stress response (ISR) signaling pathway - Pseudoalteromonas xiamenensis
KEGG pathway pxi04156
Class: Cellular Processes > Cell growth and death
